Methane metabolism in Sulfurihydrogenibium sp. (strain YO3AOP1)
Subsystem of Path2Models BMID000000141332, a genome-scale metabolic model of Sulfurihydrogenibium sp. (strain YO3AOP1). It holds 20 reactions and 40 genes.
The model assigns no subsystems; reactions are grouped by the KEGG pathway of their KEGG reaction, so a group may be only a fragment of its pathway. Arrows are two-way because the pipeline did not curate directions.

1. D-fructose-1,6-bisphosphate D-glyceraldehyde-3-phosphate-lyase (glycerone-phosphate-forming) (MNXR2184_i), EC 4.1.2.13
   D-fructofuranose 1,6-bisphosphate(4-) <-> D-glyceraldehyde 3-phosphate + glycerone phosphate  (intracellular)
   Genes: SYO3AOP1_0914 or MetaCyc_GI6I_25_MONOMER or MetaCyc_GI6I_952_MONOMER

2. ATP:D-fructose-6-phosphate 1-phosphotransferase (MNXR39694_i), EC 2.7.1.11
   H(+) + D-fructofuranose 1,6-bisphosphate(4-) + ADP <-> ATP + beta-D-fructofuranose 6-phosphate(2-)  (intracellular)
   Genes: SYO3AOP1_0397 or SYO3AOP1_0023 or MetaCyc_GI6I_420_MONOMER

3. D-Fructose-1,6-bisphosphate 1-phosphohydrolase (MNXR39683_i), EC 3.1.3.11
   H2O + D-fructofuranose 1,6-bisphosphate(4-) <-> beta-D-fructofuranose 6-phosphate(2-) + phosphate  (intracellular)
   Genes: SYO3AOP1_0023 or SYO3AOP1_0397 or MetaCyc_GI6I_23_MONOMER

4. Coenzyme B:coenzyme M:methanophenazine oxidoreductase (MNXR36055_i), EC 1.8.98.1
   methanophenazine + coenzyme M + Coenzyme B <-> CoM-S-S-CoB(4-) + dihydromethanophenazine  (intracellular)
   Genes: SYO3AOP1_0375

5. formate:NADP+ oxidoreductase (MNXR6148_i), EC 1.2.1.2, 1.2.1.43
   formate + NADP(+) <-> CO(2) + NADPH  (intracellular)
   Genes: SYO3AOP1_0029 or SYO3AOP1_0030 or SYO3AOP1_0031 or MetaCyc_GI6I_31_MONOMER

6. pyruvate:ferredoxin 2-oxidoreductase (CoA-acetylating) (MNXR56605_i), EC 1.2.7.-, 1.2.7.1
   H(+) + CO(2) + reduced ferredoxin + acetyl-CoA(4-) <-> CoA + oxidized ferredoxin + pyruvate  (intracellular)
   Genes: SYO3AOP1_0612 or SYO3AOP1_0613 or SYO3AOP1_0614 or SYO3AOP1_0615 or SYO3AOP1_0898 or MetaCyc_GI6I_638_MONOMER or MetaCyc_GI6I_639_MONOMER or MetaCyc_GI6I_641_MONOMER

7. ATP:pyruvate,water phosphotransferase (MNXR4414_i), EC 2.7.9.2
   H2O + pyruvate + ATP <-> 2 H(+) + AMP + phosphoenolpyruvate + phosphate  (intracellular)
   Genes: SYO3AOP1_1054 or SYO3AOP1_0383 or MetaCyc_GI6I_1098_MONOMER

8. 2-phospho-D-glycerate hydro-lyase (phosphoenolpyruvate-forming) (MNXR1898_i), EC 4.2.1.11
   H2O + phosphoenolpyruvate <-> 2-phospho-D-glycerate  (intracellular)
   Genes: SYO3AOP1_1042 or MetaCyc_GI6I_1086_MONOMER

9. 2-Phospho-D-glycerate 2,3-phosphomutase (MNXR4195_i), EC 5.4.2.1, 5.4.2.4
   3-phospho-D-glycerate <-> 2-phospho-D-glycerate  (intracellular)
   Genes: SYO3AOP1_0114 or SYO3AOP1_1152 or SYO3AOP1_1503 or MetaCyc_GI6I_120_MONOMER or MetaCyc_GI6I_1196_MONOMER or MetaCyc_GI6I_1553_MONOMER

10. Formate:NAD+ oxidoreductase (MNXR2200_i), EC 1.2.1.2
   formate + NAD(+) <-> NADH(2-) + CO(2)  (intracellular)
   Genes: SYO3AOP1_0029 or SYO3AOP1_0030 or SYO3AOP1_0031 or MetaCyc_GI6I_31_MONOMER

11. (S)-malate:NAD+ oxidoreductase (MNXR3464_i), EC 1.1.1.299, 1.1.1.37, 1.1.1.38
   H(+) + NADH(2-) + oxaloacetate <-> NAD(+) + (S)-malate  (intracellular)
   Genes: SYO3AOP1_0624 or MetaCyc_GI6I_843_MONOMER

12. 3-Phospho-D-glycerate:NAD+ 2-oxidoreductase (MNXR4184_i), EC 1.1.1.95
   H(+) + NADH(2-) + 3-phospho-hydroxypyruvate <-> 3-phospho-D-glycerate + NAD(+)  (intracellular)
   Genes: SYO3AOP1_0259 or MetaCyc_GI6I_268_MONOMER

13. O-phospho-L-serine phosphohydrolase (MNXR4486_i), EC 3.1.3.2, 3.1.3.26, 3.1.3.3, 3.1.3.8
   H2O + O-phospho-L-serine <-> L-serine + phosphate  (intracellular)

14. 5,10-Methylenetetrahydrofolate:glycine hydroxymethyltransferase (MNXR2619_i), EC 2.1.2.1
   (6R)-5,10-methylenetetrahydrofolate + H2O + glycine <-> L-serine + (6S)-5,6,7,8-tetrahydrofolate  (intracellular)
   Genes: SYO3AOP1_1025 or MetaCyc_GI6I_1069_MONOMER

15. 5,10-methylenetetrahydromethanopterin:glycine hydroxymethyltransferase (MNXR18595_i), EC 2.1.2.-, 2.1.2.1
   H2O + glycine + 5,10-methylenetetrahydromethanopterin(3-) <-> L-serine + 5,6,7,8-tetrahydromethanopterin(3-)  (intracellular)
   Genes: SYO3AOP1_1025

16. L-Serine:glyoxylate aminotransferase (MNXR5465_i), EC 2.6.1.45
   L-serine + glyoxylate <-> glycine + 3-hydroxypyruvate  (intracellular)
   Genes: SYO3AOP1_1025

17. 3-Phosphoserine:2-oxoglutarate aminotransferase (MNXR32268_i), EC 2.6.1.52
   2-oxoglutarate + O-phospho-L-serine <-> 3-phospho-hydroxypyruvate + L-glutamate  (intracellular)

18. acetyl-CoA:phosphate acetyltransferase (MNXR4502_i), EC 2.3.1.8
   CoA + acetyl phosphate(2-) <-> acetyl-CoA(4-) + phosphate  (intracellular)

19. Acetate:CoA ligase (AMP-forming) (MNXR453_i), EC 6.2.1.1
   diphosphate(3-) + AMP + acetyl-CoA(4-) <-> CoA + acetate + ATP  (intracellular)
   Genes: SYO3AOP1_1587 or MetaCyc_GI6I_1638_MONOMER

20. ATP:acetate phosphotransferase (MNXR390_i), EC 2.7.2.1, 2.7.2.15
   acetyl phosphate(2-) + ADP <-> acetate + ATP  (intracellular)
   Genes: MetaCyc_GI6I_1629_MONOMER

Genes: SYO3AOP1_0914, MetaCyc_GI6I_25_MONOMER, MetaCyc_GI6I_952_MONOMER, SYO3AOP1_1042, MetaCyc_GI6I_1086_MONOMER, SYO3AOP1_0114, SYO3AOP1_1152, SYO3AOP1_1503, MetaCyc_GI6I_120_MONOMER, MetaCyc_GI6I_1196_MONOMER, MetaCyc_GI6I_1553_MONOMER, SYO3AOP1_0397, SYO3AOP1_0023, MetaCyc_GI6I_420_MONOMER, MetaCyc_GI6I_23_MONOMER, SYO3AOP1_0612, SYO3AOP1_0613, SYO3AOP1_0614, SYO3AOP1_0615, SYO3AOP1_0898, MetaCyc_GI6I_638_MONOMER, MetaCyc_GI6I_639_MONOMER, MetaCyc_GI6I_641_MONOMER, SYO3AOP1_1587, MetaCyc_GI6I_1638_MONOMER, SYO3AOP1_0624, MetaCyc_GI6I_843_MONOMER, SYO3AOP1_0259, MetaCyc_GI6I_268_MONOMER, SYO3AOP1_1025, MetaCyc_GI6I_1069_MONOMER, SYO3AOP1_1054, SYO3AOP1_0383, MetaCyc_GI6I_1098_MONOMER, SYO3AOP1_0029, SYO3AOP1_0030, SYO3AOP1_0031, MetaCyc_GI6I_31_MONOMER, SYO3AOP1_0375, MetaCyc_GI6I_1629_MONOMER